MapMan bin: Multi-process regulation > calcium-dependent signalling > CBL-CIPK calcium sensor and kinase complex
Species: Brassica rapa
Database: MapMan bin assignment (PLAZA 5.0)
Identifier: 27.7.6
Parent bin: Multi-process regulation > calcium-dependent signalling
Child terms with annotated genes: Multi-process regulation > calcium-dependent signalling > CBL-CIPK calcium sensor and kinase complex > calcium sensor (CBL) (18); Multi-process regulation > calcium-dependent signalling > CBL-CIPK calcium sensor and kinase complex > CBL-dependent protein kinase (CIPK) (48)

Multi-process regulation > calcium-dependent signalling > CBL-CIPK calcium sensor and kinase complex > calcium sensor (CBL) (18):
BraA01t00502Z, BraA01t00911Z, BraA01t01736Z, BraA01t01737Z, BraA01t02033Z, BraA02t06005Z, BraA02t08096Z, BraA02t09020Z, BraA03t10676Z, BraA03t14145Z, BraA03t14746Z, BraA03t15212Z, BraA06t26427Z, BraA08t33732Z, BraA09t36299Z, BraA09t37085Z, BraA09t37887Z, BraA10t44032Z

Multi-process regulation > calcium-dependent signalling > CBL-CIPK calcium sensor and kinase complex > CBL-dependent protein kinase (CIPK) (48):
BraA01t00672Z, BraA01t01019Z, BraA01t02225Z, BraA01t02226Z, BraA01t03338Z, BraA02t04677Z, BraA02t04678Z, BraA02t04903Z, BraA02t05625Z, BraA02t05848Z, BraA02t07965Z, BraA03t10580Z, BraA03t11370Z, BraA03t13174Z, BraA03t13190Z, BraA03t15088Z, BraA04t16954Z, BraA04t17543Z, BraA04t17626Z, BraA04t17842Z, BraA04t18125Z, BraA05t19723Z, BraA05t20096Z, BraA05t20097Z, BraA05t20432Z,
BraA05t21450Z, BraA05t22060Z, BraA06t23663Z, BraA06t23664Z, BraA06t26512Z, BraA06t27496Z, BraA06t27497Z, BraA07t28792Z, BraA08t32518Z, BraA08t33383Z, BraA08t33860Z, BraA08t34413Z, BraA08t34474Z, BraA09t39149Z, BraA09t42232Z, BraA10t42352Z, BraA10t43585Z, BraA10t43638Z, BraA10t43965Z, BraA10t43967Z, BraA10t44731Z, BraA10t44933Z, BraA10t44934Z
